Protein translocation > nucleus > nucleocytoplasmic transport > nuclear pore complex (NPC) > central subcomplex > nucleoporin (NUP62)
Hordeum vulgare, MapMan bin assignment (PLAZA 5.0)

Identifier: 23.5.1.1.6.2
Parent bin: Protein translocation > nucleus > nucleocytoplasmic transport > nuclear pore complex (NPC) > central subcomplex

Genes assigned to this bin (1):
- Horvu_MOREX_3H01G520800
